Vesicle trafficking > retrograde trafficking > Coat protein I (COPI) coatomer machinery > coat protein recruiting > ARF-GTPase activities > ARF-GTPase (ARFB1)
Zea mays, MapMan bin assignment (MapMan store resource 537)

Identifier: 22.2.1.2.1.2
Parent bin: Vesicle trafficking > retrograde trafficking > Coat protein I (COPI) coatomer machinery > coat protein recruiting > ARF-GTPase activities

Genes assigned to this bin (5):
LOC100192472, LOC103637862, LOC100192068, LOC100381426, LOC100284295
